NAD(+) biosynthesis in Chitinivorax tropicus

Class: Cofactor biosynthesis. Proteins placed by automatic annotation (unreviewed entries).

Sub-pathway: iminoaspartate from L-aspartate (oxidase route)
Step 1 of 1: L-aspartate oxidase (EC 1.4.3.16). Genes: HNQ59_003765 (A0A840MVU6)
  L-aspartate + O2 = iminosuccinate + H2O2 [RHEA:25876]

Sub-pathway: nicotinate D-ribonucleotide from quinolinate
Step 1 of 1: nicotinate-nucleotide diphosphorylase (carboxylating) (EC 2.4.2.19). Genes: HNQ59_002806 (A0A840MJY2)
  nicotinate beta-D-ribonucleotide + CO2 + diphosphate = quinolinate + 5-phospho-alpha-D-ribose 1-diphosphate + 2 H(+) [RHEA:12733]

Sub-pathway: deamido-NAD(+) from nicotinate D-ribonucleotide
Step 1 of 1: nicotinate-nucleotide adenylyltransferase (EC 2.7.7.18). Genes: nadD (HNQ59_001676, A0A840MIB2)
  nicotinate beta-D-ribonucleotide + ATP + H(+) = deamido-NAD(+) + diphosphate [RHEA:22860]

Sub-pathway: NAD(+) from deamido-NAD(+) (L-Gln route)
Step 1 of 1: NAD(+) synthase (glutamine-hydrolyzing) (EC 6.3.5.1). Genes: nadE (HNQ59_000807, A0A840MFV0)
  deamido-NAD(+) + L-glutamine + ATP + H2O = L-glutamate + AMP + diphosphate + NAD(+) + H(+) [RHEA:24384]

Not placed at a step:
Other members. Genes: HNQ59_000148 (A0A840MJZ2)
